S-adenosylmethioninamine biosynthesis in Chelydra serpentina

Class: Amine and polyamine biosynthesis. Proteins placed by automatic annotation (unreviewed entries).

Sub-pathway: S-adenosylmethioninamine from S-adenosyl-L-methionine
Step 1 of 1: adenosylmethionine decarboxylase (EC 4.1.1.50). Genes: ENSCSRG00000008180.1 (A0A8C3XNF8)
  S-adenosyl-L-methionine + H(+) = S-adenosyl 3-(methylsulfanyl)propylamine + CO2 [RHEA:15981]
